DUMP biosynthesis in Flavobacterium micromati

Class: Pyrimidine metabolism. Proteins placed by automatic annotation (unreviewed entries).

Sub-pathway: dUMP from dCTP (dUTP route)
Step 2 of 2: dUTP diphosphatase (EC 3.6.1.23). Genes: dut (SAMN05444372_11476, A0A1M5Q4Y5)
  dUTP + H2O = dUMP + diphosphate + H(+) [RHEA:10248]
